# Cell cycle organisation > cytokinesis > cell-plate formation > SNARE cell-plate vesicle fusion complex > Qb-SNARE component NPSN11

Organism: Helianthus annuus
Source: MapMan bin assignment (PLAZA 5.0)

Genes assigned to this bin (1):
- HanXRQChr17g0535691

Identifier: 13.4.2.3.2
Parent bin: Cell cycle organisation > cytokinesis > cell-plate formation > SNARE cell-plate vesicle fusion complex
